Chondroitin sulfate biosynthesis in Schistocephalus solidus

Class: Glycan metabolism. Proteins placed by automatic annotation (unreviewed entries).

Member: protein xylosyltransferase (EC 2.4.2.26). Genes: SSLN_LOCUS5730 (A0A183SND2)
  L-seryl-[protein] + UDP-alpha-D-xylose = 3-O-(beta-D-xylosyl)-L-seryl-[protein] + UDP + H(+) [RHEA:50192]
